Fatty acid degradation - Poeciliopsis prolifica (blackstripe livebearer)
KEGG pathway pprl00071
Organism: Poeciliopsis prolifica (blackstripe livebearer) (Eukaryotes > Animals > Fishes > other Teleostei)
Genes are placed on KEGG's reference pathway by orthology. The organism may not use every step.
Class: Metabolism > Lipid metabolism

beta-Oxidation (module M00087, complete in this genome):
1) Palmitoyl-CoA => trans-Hexadec-2-enoyl-CoA. Palmitoyl-CoA + FAD <=> trans-Hexadec-2-enoyl-CoA + FADH2 (R01279, EC 1.3.3.6, 1.3.8.7, 1.3.8.8, 1.3.8.9). Catalysed by acyl-CoA oxidase: acox3 (129378153); acyl-CoA dehydrogenase: acadm (129378080); long-chain-acyl-CoA dehydrogenase: acadl (129378651); very long chain acyl-CoA dehydrogenase: acadvl (129379427).
2) trans-Hexadec-2-enoyl-CoA <=> (S)-3-Hydroxyhexadecanoyl-CoA. (S)-3-Hydroxyhexadecanoyl-CoA <=> trans-Hexadec-2-enoyl-CoA + H2O (R04738, EC 4.2.1.17). Catalysed by enoyl-CoA hydratase: echs1 (129360088); enoyl-CoA hydratase / 3-hydroxyacyl-CoA dehydrogenase / 3,2-trans-enoyl-CoA isomerase: ehhadh (129361486); enoyl-CoA hydratase / long-chain 3-hydroxyacyl-CoA dehydrogenase: hadhab (129365427).
3) (S)-3-Hydroxyhexadecanoyl-CoA <=> 3-Oxopalmitoyl-CoA. (S)-3-Hydroxyhexadecanoyl-CoA + NAD+ <=> 3-Oxopalmitoyl-CoA + NADH + H+ (R04737, EC 1.1.1.211, 1.1.1.35). Catalysed by 3-hydroxyacyl-CoA dehydrogenase: hadh (129351127); enoyl-CoA hydratase / 3-hydroxyacyl-CoA dehydrogenase / 3,2-trans-enoyl-CoA isomerase: ehhadh; enoyl-CoA hydratase / long-chain 3-hydroxyacyl-CoA dehydrogenase: hadhab.
4) 3-Oxopalmitoyl-CoA <=> Tetradecanoyl-CoA + Acetyl-CoA. Tetradecanoyl-CoA + Acetyl-CoA <=> CoA + 3-Oxopalmitoyl-CoA (R03991, EC 2.3.1.16). Catalysed by acetyl-CoA acyltransferase 2: acaa2 (129366003); acetyl-CoA acyltransferase: hadhb (129375438); acetyl-CoA acyltransferase 1: 129357055.
5) Tetradecanoyl-CoA => trans-Tetradec-2-enoyl-CoA. Tetradecanoyl-CoA + FAD <=> trans-Tetradec-2-enoyl-CoA + FADH2 (R03990, EC 1.3.3.6, 1.3.8.7, 1.3.8.8, 1.3.8.9). Catalysed by acyl-CoA oxidase: acox3; acyl-CoA dehydrogenase: acadm; long-chain-acyl-CoA dehydrogenase: acadl; very long chain acyl-CoA dehydrogenase: acadvl.
6) trans-Tetradec-2-enoyl-CoA <=> (S)-3-Hydroxytetradecanoyl-CoA. (S)-3-Hydroxytetradecanoyl-CoA <=> trans-Tetradec-2-enoyl-CoA + H2O (R04740, EC 4.2.1.17). Catalysed by enoyl-CoA hydratase: echs1; enoyl-CoA hydratase / 3-hydroxyacyl-CoA dehydrogenase / 3,2-trans-enoyl-CoA isomerase: ehhadh; enoyl-CoA hydratase / long-chain 3-hydroxyacyl-CoA dehydrogenase: hadhab.
7) (S)-3-Hydroxytetradecanoyl-CoA <=> 3-Oxotetradecanoyl-CoA. (S)-3-Hydroxytetradecanoyl-CoA + NAD+ <=> 3-Oxotetradecanoyl-CoA + NADH (R04739, EC 1.1.1.211, 1.1.1.35). Catalysed by 3-hydroxyacyl-CoA dehydrogenase: hadh; enoyl-CoA hydratase / 3-hydroxyacyl-CoA dehydrogenase / 3,2-trans-enoyl-CoA isomerase: ehhadh; enoyl-CoA hydratase / long-chain 3-hydroxyacyl-CoA dehydrogenase: hadhab.
8) 3-Oxotetradecanoyl-CoA <=> Lauroyl-CoA + Acetyl-CoA. Lauroyl-CoA + Acetyl-CoA <=> CoA + 3-Oxotetradecanoyl-CoA (R03858, EC 2.3.1.16). Catalysed by acetyl-CoA acyltransferase 2: acaa2; acetyl-CoA acyltransferase: hadhb; acetyl-CoA acyltransferase 1: 129357055.
9) Lauroyl-CoA => 2-trans-Dodecenoyl-CoA. Lauroyl-CoA + FAD <=> 2-trans-Dodecenoyl-CoA + FADH2 (R03857, EC 1.3.3.6, 1.3.8.7, 1.3.8.8). Catalysed by acyl-CoA oxidase: acox3; acyl-CoA dehydrogenase: acadm; long-chain-acyl-CoA dehydrogenase: acadl.
10) 2-trans-Dodecenoyl-CoA <=> (S)-3-Hydroxydodecanoyl-CoA. (S)-3-Hydroxydodecanoyl-CoA <=> 2-trans-Dodecenoyl-CoA + H2O (R04170, EC 4.2.1.17). Catalysed by enoyl-CoA hydratase: echs1; enoyl-CoA hydratase / 3-hydroxyacyl-CoA dehydrogenase / 3,2-trans-enoyl-CoA isomerase: ehhadh; enoyl-CoA hydratase / long-chain 3-hydroxyacyl-CoA dehydrogenase: hadhab.
11) (S)-3-Hydroxydodecanoyl-CoA <=> 3-Oxododecanoyl-CoA. (S)-3-Hydroxydodecanoyl-CoA + NAD+ <=> 3-Oxododecanoyl-CoA + NADH + H+ (R04741, EC 1.1.1.211, 1.1.1.35). Catalysed by 3-hydroxyacyl-CoA dehydrogenase: hadh; enoyl-CoA hydratase / 3-hydroxyacyl-CoA dehydrogenase / 3,2-trans-enoyl-CoA isomerase: ehhadh; enoyl-CoA hydratase / long-chain 3-hydroxyacyl-CoA dehydrogenase: hadhab.
12) 3-Oxododecanoyl-CoA <=> Decanoyl-CoA + Acetyl-CoA. Decanoyl-CoA + Acetyl-CoA <=> CoA + 3-Oxododecanoyl-CoA (R04742, EC 2.3.1.16). Catalysed by acetyl-CoA acyltransferase 2: acaa2; acetyl-CoA acyltransferase: hadhb; acetyl-CoA acyltransferase 1: 129357055.
13) Decanoyl-CoA => trans-Dec-2-enoyl-CoA. Decanoyl-CoA + FAD <=> trans-Dec-2-enoyl-CoA + FADH2 (R04754, EC 1.3.3.6, 1.3.8.7, 1.3.8.8). Catalysed by acyl-CoA oxidase: acox3; acyl-CoA dehydrogenase: acadm; long-chain-acyl-CoA dehydrogenase: acadl.
14) trans-Dec-2-enoyl-CoA <=> (S)-Hydroxydecanoyl-CoA. (S)-Hydroxydecanoyl-CoA <=> trans-Dec-2-enoyl-CoA + H2O (R04744, EC 4.2.1.17). Catalysed by enoyl-CoA hydratase: echs1; enoyl-CoA hydratase / 3-hydroxyacyl-CoA dehydrogenase / 3,2-trans-enoyl-CoA isomerase: ehhadh; enoyl-CoA hydratase / long-chain 3-hydroxyacyl-CoA dehydrogenase: hadhab.
15) (S)-Hydroxydecanoyl-CoA <=> 3-Oxodecanoyl-CoA. (S)-Hydroxydecanoyl-CoA + NAD+ <=> 3-Oxodecanoyl-CoA + NADH + H+ (R04743, EC 1.1.1.211, 1.1.1.35). Catalysed by 3-hydroxyacyl-CoA dehydrogenase: hadh; enoyl-CoA hydratase / 3-hydroxyacyl-CoA dehydrogenase / 3,2-trans-enoyl-CoA isomerase: ehhadh; enoyl-CoA hydratase / long-chain 3-hydroxyacyl-CoA dehydrogenase: hadhab.
16) 3-Oxodecanoyl-CoA <=> Octanoyl-CoA + Acetyl-CoA. Octanoyl-CoA + Acetyl-CoA <=> CoA + 3-Oxodecanoyl-CoA (R03778, EC 2.3.1.16). Catalysed by acetyl-CoA acyltransferase 2: acaa2; acetyl-CoA acyltransferase: hadhb; acetyl-CoA acyltransferase 1: 129357055.
17) Octanoyl-CoA => trans-Oct-2-enoyl-CoA. Octanoyl-CoA + FAD <=> trans-Oct-2-enoyl-CoA + FADH2 (R03777, EC 1.3.3.6, 1.3.8.7, 1.3.8.8). Catalysed by acyl-CoA oxidase: acox3; acyl-CoA dehydrogenase: acadm; long-chain-acyl-CoA dehydrogenase: acadl.
18) trans-Oct-2-enoyl-CoA <=> (S)-3-Hydroxyoctanoyl-CoA. (S)-3-Hydroxyoctanoyl-CoA <=> trans-Oct-2-enoyl-CoA + H2O (R04746, EC 4.2.1.17). Catalysed by enoyl-CoA hydratase: echs1; enoyl-CoA hydratase / 3-hydroxyacyl-CoA dehydrogenase / 3,2-trans-enoyl-CoA isomerase: ehhadh; enoyl-CoA hydratase / long-chain 3-hydroxyacyl-CoA dehydrogenase: hadhab.
19) (S)-3-Hydroxyoctanoyl-CoA <=> 3-Oxooctanoyl-CoA. (S)-3-Hydroxyoctanoyl-CoA + NAD+ <=> 3-Oxooctanoyl-CoA + NADH + H+ (R04745, EC 1.1.1.211, 1.1.1.35). Catalysed by 3-hydroxyacyl-CoA dehydrogenase: hadh; enoyl-CoA hydratase / 3-hydroxyacyl-CoA dehydrogenase / 3,2-trans-enoyl-CoA isomerase: ehhadh; enoyl-CoA hydratase / long-chain 3-hydroxyacyl-CoA dehydrogenase: hadhab.
20) 3-Oxooctanoyl-CoA <=> Hexanoyl-CoA + Acetyl-CoA. Hexanoyl-CoA + Acetyl-CoA <=> CoA + 3-Oxooctanoyl-CoA (R04747, EC 2.3.1.16). Catalysed by acetyl-CoA acyltransferase 2: acaa2; acetyl-CoA acyltransferase: hadhb; acetyl-CoA acyltransferase 1: 129357055.
21) Hexanoyl-CoA => trans-Hex-2-enoyl-CoA. Hexanoyl-CoA + FAD <=> trans-Hex-2-enoyl-CoA + FADH2 (R04751, EC 1.3.3.6, 1.3.8.1, 1.3.8.5, 1.3.8.7, 1.3.8.8). Catalysed by acyl-CoA oxidase: acox3; butyryl-CoA dehydrogenase: acads (129379774); acyl-CoA dehydrogenase: acadm; long-chain-acyl-CoA dehydrogenase: acadl; short-chain 2-methylacyl-CoA dehydrogenase: acadsb (129368356).
22) trans-Hex-2-enoyl-CoA <=> (S)-Hydroxyhexanoyl-CoA. (S)-Hydroxyhexanoyl-CoA <=> trans-Hex-2-enoyl-CoA + H2O (R04749, EC 4.2.1.17). Catalysed by enoyl-CoA hydratase: echs1; enoyl-CoA hydratase / 3-hydroxyacyl-CoA dehydrogenase / 3,2-trans-enoyl-CoA isomerase: ehhadh; enoyl-CoA hydratase / long-chain 3-hydroxyacyl-CoA dehydrogenase: hadhab.
23) (S)-Hydroxyhexanoyl-CoA <=> 3-Oxohexanoyl-CoA. (S)-Hydroxyhexanoyl-CoA + NAD+ <=> 3-Oxohexanoyl-CoA + NADH + H+ (R04748, EC 1.1.1.211, 1.1.1.35). Catalysed by 3-hydroxyacyl-CoA dehydrogenase: hadh; enoyl-CoA hydratase / 3-hydroxyacyl-CoA dehydrogenase / 3,2-trans-enoyl-CoA isomerase: ehhadh; enoyl-CoA hydratase / long-chain 3-hydroxyacyl-CoA dehydrogenase: hadhab.
24) 3-Oxohexanoyl-CoA <=> Butanoyl-CoA + Acetyl-CoA. Acetyl-CoA + Butanoyl-CoA <=> CoA + 3-Oxohexanoyl-CoA (R01177, EC 2.3.1.16, 2.3.1.9). Catalysed by acetyl-CoA C-acetyltransferase: acat2 (129352466), acat1 (129370736); acetyl-CoA acyltransferase 2: acaa2; acetyl-CoA acyltransferase: hadhb; acetyl-CoA acyltransferase 1: 129357055.
25) Butanoyl-CoA => Crotonoyl-CoA. Butanoyl-CoA + FAD <=> FADH2 + Crotonoyl-CoA (R01175, EC 1.3.3.6, 1.3.8.1, 1.3.8.7). Catalysed by acyl-CoA oxidase: acox3; butyryl-CoA dehydrogenase: acads; acyl-CoA dehydrogenase: acadm; short-chain 2-methylacyl-CoA dehydrogenase: acadsb.
26) Crotonoyl-CoA <=> (S)-3-Hydroxybutanoyl-CoA. (S)-3-Hydroxybutanoyl-CoA <=> Crotonoyl-CoA + H2O (R03026, EC 4.2.1.17). Catalysed by enoyl-CoA hydratase: echs1; enoyl-CoA hydratase / 3-hydroxyacyl-CoA dehydrogenase / 3,2-trans-enoyl-CoA isomerase: ehhadh; enoyl-CoA hydratase / long-chain 3-hydroxyacyl-CoA dehydrogenase: hadhab.
27) (S)-3-Hydroxybutanoyl-CoA <=> Acetoacetyl-CoA. (S)-3-Hydroxybutanoyl-CoA + NAD+ <=> Acetoacetyl-CoA + NADH + H+ (R01975, EC 1.1.1.35). Catalysed by 3-hydroxyacyl-CoA dehydrogenase: hadh; enoyl-CoA hydratase / 3-hydroxyacyl-CoA dehydrogenase / 3,2-trans-enoyl-CoA isomerase: ehhadh.
28) Acetoacetyl-CoA <=> Acetyl-CoA. 2 Acetyl-CoA <=> CoA + Acetoacetyl-CoA (R00238, EC 2.3.1.16, 2.3.1.9). Catalysed by acetyl-CoA C-acetyltransferase: acat2, acat1; acetyl-CoA acyltransferase 2: acaa2; acetyl-CoA acyltransferase: hadhb; acetyl-CoA acyltransferase 1: 129357055.

Further reactions:
Hexadecanoic acid <=> Palmitoyl-CoA. ATP + Hexadecanoic acid + CoA <=> AMP + Palmitoyl-CoA + Diphosphate (R01280, EC 6.2.1.3). Catalysed by long-chain-fatty-acid---CoA ligase: acsl3a (129359385), acsl3b (129362151), acsl4a (129362628), 129362954, acsl1a (129367016), acsl5 (129368059), acsl2 (129371959), acsl6 (129373452); long-chain-fatty-acid---CoA ligase: 129365867, acsbg2 (129377797).
L-Palmitoylcarnitine => Palmitoyl-CoA. Palmitoyl-CoA + L-Carnitine <=> CoA + L-Palmitoylcarnitine (R01923, EC 2.3.1.21). Catalysed by carnitine O-palmitoyltransferase 1, liver isoform: cpt1ab (129361159), cpt1b (129361257), cpt1a2b (129363157); carnitine O-palmitoyltransferase 2: cpt2 (129379692).
Glutaryl-CoA => Crotonoyl-CoA. Glutaryl-CoA + FAD <=> FADH2 + Crotonoyl-CoA + CO2 (R02487, EC 1.3.8.6). Catalysed by glutaryl-CoA dehydrogenase: 129363888, 129367285.
cis,cis-3,6-Dodecadienoyl-CoA <=> trans,cis-Lauro-2,6-dienoyl-CoA (R04756, EC 5.3.3.8). Catalysed by enoyl-CoA hydratase / 3-hydroxyacyl-CoA dehydrogenase / 3,2-trans-enoyl-CoA isomerase: ehhadh; Delta3-Delta2-enoyl-CoA isomerase: eci1 (129363631); Delta3-Delta2-enoyl-CoA isomerase: eci2 (129356764).
Primary alcohol <=> Aldehyde. Primary alcohol + NAD+ <=> Aldehyde + NADH + H+ (R00623, EC 1.1.1.1). Catalysed by S-(hydroxymethyl)glutathione dehydrogenase / alcohol dehydrogenase: 129360310, 129360311, 129360314, 129360315, 129374636, 129374638, 129374882.
Aldehyde <=> Fatty acid. Aldehyde + NAD+ + H2O <=> Fatty acid + NADH + H+ (R00631, EC 1.2.1.3). Catalysed by aldehyde dehydrogenase (NAD+): 129353754, aldh16a1 (129363190), 129369842, aldh3a2b (129373648); aldehyde dehydrogenase family 9 member A1: aldh9a1b (129362015), aldh9a1a.1 (129379695); aldehyde dehydrogenase family 7 member A1: aldh7a1 (129373137).
Fatty acid => omega-Hydroxy fatty acid. Fatty acid + Oxygen + [Reduced NADPH---hemoprotein reductase] <=> omega-Hydroxy fatty acid + [Oxidized NADPH---hemoprotein reductase] + H2O (R01348, EC 1.14.14.80). Catalysed by long-chain fatty acid omega-monooxygenase: cyp2u1 (129351128).

Modules complete in this genome:
beta-Oxidation, acyl-CoA synthesis (M00086)
beta-Oxidation (M00087)
